A KEGG organism pathway
Organism: Candidatus Fukatsuia symbiotica (Prokaryotes > Bacteria > Enterobacteria > Fukatsuia)
Projected from a reference pathway through KEGG orthologs, so not all of it need apply to this organism.

[Interactions and regulation (reference wiring, genes placed by orthology)]
The complex of fliN + CCS41_09175 [fliM] + fliG acts indirectly on the complex of CCS41_09370 [motA] + CCS41_09375 [motB].
D-Ribose activates CCS41_13340 [rbsB].

[Genes]
CCS41_13340: D-ribose ABC transporter substrate-binding protein RbsB [K10439]
fliG (CCS41_09195): flagellar motor switch protein FliG [K02410]
CCS41_09175: hypothetical protein [K02416]
fliN (CCS41_09170): flagellar motor switch protein FliN [K02417]
CCS41_09370: flagellar motor stator protein MotA [K02556]
CCS41_09375: putative lateral flagellar export/assembly protein LafU [K02557]

The pathway described above: Bacterial chemotaxis - Candidatus Fukatsuia symbiotica
KEGG pathway fsm02030
Class: Cellular Processes > Cell motility
